Enzyme classification > EC_1 oxidoreductases > EC_1.10 oxidoreductase acting on diphenol or related substance as donor
Panicum hallii, MapMan bin assignment (PLAZA 5.0)

Identifier: 50.1.10
Parent bin: Enzyme classification > EC_1 oxidoreductases

Genes assigned to this bin (51):
Pahal.2G001200, Pahal.4G357100, Pahal.8G243600, Pahal.5G107200, Pahal.9G193700, Pahal.8G245400, Pahal.1G223400, Pahal.8G245600, Pahal.8G243000, Pahal.9G477500, Pahal.5G233100, Pahal.8G244700, Pahal.2G123700, Pahal.4G107200, Pahal.1G290000, Pahal.2G243700, Pahal.3G078600, Pahal.5G457600, Pahal.2G011700, Pahal.5G457700, Pahal.1G290400, Pahal.5G457900, Pahal.9G461900, Pahal.8G214400, Pahal.8G244600,
Pahal.9G498800, Pahal.3G003400, Pahal.4G044400, Pahal.8G245100, Pahal.5G089200, Pahal.2G243500, Pahal.3G322000, Pahal.8G243900, Pahal.8G094400, Pahal.8G244500, Pahal.8G245300, Pahal.3G236600, Pahal.5G089000, Pahal.8G004100, Pahal.1G396800, Pahal.5G113900, Pahal.8G244400, Pahal.6G036900, Pahal.2G385700, Pahal.1G397000, Pahal.7G253200, Pahal.8G244800, Pahal.4G107300, Pahal.5G089100, Pahal.8G245700,
Pahal.4G011500
